# Exopolysaccharide biosynthesis - Hydrogenophaga crocea
KEGG pathway hcz00543
Organism: Hydrogenophaga crocea (Prokaryotes > Bacteria > Betaproteobacteria > Hydrogenophaga)
Derived from the reference map by orthology, which does not show that the pathway is active here.
Class: Metabolism > Glycan biosynthesis and metabolism

Genes:
- G9Q37_00375: glycosyltransferase WbuB [K03208]
- G9Q37_00385: putative colanic acid biosynthesis acetyltransferase [K03818; EC 2.3.1.-]
- cysE (G9Q37_03005): serine O-acetyltransferase [K00640; EC 2.3.1.30]
